Organism: Saccharopolyspora gloriosae. Proteins placed by automatic annotation (unreviewed entries).

Member: N-acetylmuramic acid 6-phosphate etherase (EC 4.2.1.126). Genes: murQ (BJ969_005411, A0A840NQL6)
  N-acetyl-D-muramate 6-phosphate + H2O = N-acetyl-D-glucosamine 6-phosphate + (R)-lactate [RHEA:26410]

Pathway: N-acetylmuramate degradation (amino-sugar metabolism) in Saccharopolyspora gloriosae.
